Organism: Homo sapiens

Components:
- SPINK4 (Serine protease inhibitor Kazal-type 4, UniProt O60575)
- LAMA3 (Laminin subunit alpha-3, UniProt Q16787)

hu.MAP: huMAP3_03076.1
Evidence: machine learning method evidence used in automatic assertion (ECO:0008004)

Complex: Predicted complex LAMA3-SPINK4
Complex Portal accession: CPX-15543